3,8-divinyl-chlorophyllide a biosynthesis I (aerobic, light-dependent)

Organism: Eutrema salsugineum
Source: EsalsugineumCyc enzyme list, placed on PMN pathways by enzyme name (computationally predicted pathway/genome database)

Identifier: CHLOROPHYLL-SYN
Synonyms: light-dependent aerobic 3,8-divinyl-chlorophyllide a biosynthesis I; light-dependent aerobic chlorophyllide a biosynthesis I
Pathway class: Chlorophyllide a Biosynthesis
Linked pathways: chlorophyllide a -> chlorophyll a biosynthesis I; uroporphyrinogen-III -> tetrapyrrole biosynthesis I (from glutamate)
Evidence in the reference record: computational, experimental
References: PMID 1392602, 7889936, 20127142, 8616232

Summary (from the reference record of this pathway):
General Information: Chlorophyll is a green photosynthetic pigment found in photosynthetic plants, algae, and bacteria. Its name is derived from ancient Greek: chloros = green and phyllon = leaf. Chlorophyll absorbs mostly in the blue and, to a lesser extent, red portions of the electromagnetic spectrum, hence its intense green color. There are several variants of chlorophyll (for example, see chlorophyll cycle for the biosynthesis of chlorophyll b and bacteriochlorophyll a biosynthesis for the biosynthesis of bacteriochlorophyll a). T This pathway describes the formation of chlorophyllide a, an important intermediate in the biosynthesis of all chlorophylls. About This Pathway The biosynthetic pathway of chlorophylls begins with the condensation of eight molecules of 5-aminolevulinate (ALA, originating from L-glutamate) to uroporphyrinogen-III, the first cyclic tetrapyrrole (see tetrapyrrole biosynthesis I (from glutamate)). This compound is then sequentially converted to protoporphyrin IX, which is the branch-point intermediate to hemes and chlorophylls. The incorporation of Mg2+ into protoporphyrin IX occurs at the next step, resulting in the formation of Mg-protoporphyrin (MgP). A methyl transferase subsequently converts MgP into magnesium-protoporphyrin IX 13-monomethyl ester (MgPMME), which is the substrate for a cyclase reaction, involving molecular oxygen. The cyclase forms 3,8-divinyl protochlorophyllide a, an intermediate that contains a fifth ring (ring E), characteristic of all chlorophylls. Finally, a combined action by 3,8-divinyl protochlorophyllide a 8-vinyl-reductase (NADPH) and protochlorophyllide oxidoreductase results in the light-dependent formation of chlorophyllide a. This biosynthetic pathway, which occurs in all aerobic photosynthetic organisms, has been described through genetic analysis of bacterial mutants and in vitro reconstitution of individual reactions [PMID 9442890, 12242396, 14617630].

Reactions in order:
1. uroporphyrinogen-III + 4 H+ => coproporphyrinogen III + 4 CO2 (EC 4.1.1.37; UROGENDECARBOX-RXN)
   enzyme: uroporphyrinogen decarboxylase, encoded by THHALV10022319M.G, THHALV10016760M.G
2. coproporphyrinogen III + dioxygen + 2 H+ => protoporphyrinogen IX + 2 CO2 + 2 H2O (EC 1.3.3.3; RXN0-1461)
   enzyme: coproporphyrinogen III oxidase, encoded by THHALV10029252M.G, THHALV10007888M.G
3. protoporphyrinogen IX + 3 dioxygen => protoporphyrin IX + 3 hydrogen peroxide (EC 1.3.3.4; PROTOPORGENOXI-RXN)
   enzyme: protoporphyrinogen oxidase, encoded by THHALV10028544M.G, THHALV10013706M.G
4. ATP + protoporphyrin IX + Mg2+ + H2O => 3 H+ + Mg-protoporphyrin + phosphate + ADP (EC 6.6.1.1; RXN1F-20)
   enzyme: magnesium chelatase, encoded by THHALV10000878M.G, THHALV10025291M.G, THHALV10012443M.G, THHALV10006894M.G
5. S-adenosyl-L-methionine + Mg-protoporphyrin => S-adenosyl-L-homocysteine + magnesium-protoporphyrin IX 13-monomethyl ester (EC 2.1.1.11; RXN-MG-PROTOPORPHYRIN-METHYLESTER-SYN)
   enzyme: S-adenosyl-L-methionine:Mg-protoporphyrin IX methyltransferase, encoded by THHALV10025780M.G
6. magnesium-protoporphyrin IX 13-monomethyl ester + dioxygen + NADPH + H+ => 131-hydroxy-magnesium-protoporphyrin IX 13-monomethyl ester + NADP+ + H2O (EC 1.14.13.81; RXN-5282)
   enzyme: magnesium-protoporphyrin-IX 13-monomethyl ester,NADPH:oxygen monooxygenase, encoded by THHALV10014671M.G, THHALV10006009M.G
7. 131-hydroxy-magnesium-protoporphyrin IX 13-monomethyl ester + NADPH + H+ + dioxygen => 131-oxo-magnesium-protoporphyrin IX 13-monomethyl ester + NADP+ + 2 H2O (EC 1.14.13.81; RXN-5283)
   enzyme: 131-hydroxy-magnesium-protoporphyrin IX 13-monomethyl ester 13-dehydrogenase, encoded by THHALV10014671M.G, THHALV10006009M.G
8. 131-oxo-magnesium-protoporphyrin IX 13-monomethyl ester + dioxygen + NADPH => 3,8-divinyl protochlorophyllide a + NADP+ + 2 H2O (EC 1.14.13.81; RXN-5284)
   enzyme: 131-oxo-magnesium-protoporphyrin IX 13-monomethyl ester dehydrogenase, encoded by THHALV10014671M.G, THHALV10006009M.G
9. 3,8-divinyl protochlorophyllide a + NADPH + H+ + hν => NADP+ + 3,8-divinyl chlorophyllide a (EC 1.3.1.33; RXN-5285)
   enzyme: 3,8-divinyl-protochlorophyllide oxidoreductase, encoded by THHALV10007802M.G, THHALV10025367M.G

Genes (15): THHALV10022319M.G, THHALV10016760M.G, THHALV10029252M.G, THHALV10007888M.G, THHALV10028544M.G, THHALV10013706M.G, THHALV10000878M.G, THHALV10025291M.G, THHALV10012443M.G, THHALV10006894M.G, THHALV10025780M.G, THHALV10014671M.G, THHALV10006009M.G, THHALV10007802M.G, THHALV10025367M.G
